Oxidoreductases: acting on CH or CH2 groups (EC 1.17) in the metabolic network rhea_MYCBO of Mycobacterium bovis (strain ATCC BAA-935 / AF2122/97)

- 4-hydroxy-tetrahydrodipicolinate reductase: (2S,4S)-4-hydroxy-2,3,4,5-tetrahydrodipicolinate + NADH + H(+) <=> NAD(+) + (S)-2,3,4,5-tetrahydrodipicolinate + H2O [generic compartment 1]. Genes: BQ2027_MB2795C. EC 1.17.1.8
- 4-hydroxy-tetrahydrodipicolinate reductase: (2S,4S)-4-hydroxy-2,3,4,5-tetrahydrodipicolinate + NADPH + H(+) <=> NADP(+) + (S)-2,3,4,5-tetrahydrodipicolinate + H2O [generic compartment 1]. Genes: BQ2027_MB2795C. EC 1.17.1.8
- ribonucleoside-diphosphate reductase: [thioredoxin]-dithiol + a ribonucleoside 5'-diphosphate <=> [thioredoxin]-disulfide + a 2'-deoxyribonucleoside 5'-diphosphate + H2O [generic compartment 1]. Genes: BQ2027_MB3077C. EC 1.17.4.1
- 4-hydroxy-3-methylbut-2-enyl diphosphate reductase: 2 oxidized [2Fe-2S]-[ferredoxin] + isopentenyl diphosphate + H2O <=> 2 reduced [2Fe-2S]-[ferredoxin] + (2E)-4-hydroxy-3-methylbut-2-enyl diphosphate [generic compartment 1]. Genes: BQ2027_MB1140 or BQ2027_MB3414C. EC 1.17.7.4
- 4-hydroxy-3-methylbut-2-enyl diphosphate reductase: 2 oxidized [2Fe-2S]-[ferredoxin] + dimethylallyl diphosphate + H2O <=> 2 reduced [2Fe-2S]-[ferredoxin] + (2E)-4-hydroxy-3-methylbut-2-enyl diphosphate [generic compartment 1]. Genes: BQ2027_MB1140 or BQ2027_MB3414C. EC 1.17.7.4
- (E)-4-hydroxy-3-methylbut-2-enyl-diphosphate synthase (flavodoxin): reduced [flavodoxin] + 2-C-methyl-D-erythritol 2,4-cyclic diphosphate <=> oxidized [flavodoxin] + (2E)-4-hydroxy-3-methylbut-2-enyl diphosphate + H2O [generic compartment 1]. Genes: BQ2027_MB2893C. EC 1.17.7.3
